XMP biosynthesis via de novo pathway in Photobacterium aphoticum

Class: Purine metabolism. Proteins placed by automatic annotation (unreviewed entries).

Sub-pathway: XMP from IMP
Step 1 of 1: IMP dehydrogenase (EC 1.1.1.205). Genes: guaB (ABT58_03280, A0A0J1GRN3)
  IMP + NAD(+) + H2O = XMP + NADH + H(+) [RHEA:11708]
